# Protein biosynthesis > translation elongation > eEF5 poly-P/G elongation factor activity > poly-P/G elongation factor (eEF5/eIF5A)

Organism: Triticum aestivum
Source: MapMan bin assignment (PLAZA 5.0)

Genes assigned to this bin (10):
- LOC123045099 (eukaryotic translation initiation factor 5A-1)
- LOC778417 (eukaryotic translation initiation factor 5A-1)
- LOC123188065 (eukaryotic translation initiation factor 5A-2)
- LOC123119905 (eukaryotic translation initiation factor 5A-4)
- LOC123115868 (eukaryotic translation initiation factor 5A-4)
- LOC123134925 (eukaryotic translation initiation factor 5A-1-like)
- LOC123052202 (eukaryotic translation initiation factor 5A-2)
- LOC123188864 (eukaryotic translation initiation factor 5A-1)
- LOC123044338 (eukaryotic translation initiation factor 5A-2)
- LOC123102730 (eukaryotic translation initiation factor 5A-4)

Identifier: 17.5.3.1
Parent bin: Protein biosynthesis > translation elongation > eEF5 poly-P/G elongation factor activity
